Chorismate biosynthesis in Cellulomonas composti

Class: Metabolic intermediate biosynthesis. Proteins placed by automatic annotation (unreviewed entries).

Sub-pathway: chorismate from D-erythrose 4-phosphate and phosphoenolpyruvate
Step 1 of 7: 3-deoxy-7-phosphoheptulonate synthase (EC 2.5.1.54). Genes: CCO02nite_04590 (A0A511J741)
  D-erythrose 4-phosphate + phosphoenolpyruvate + H2O = 7-phospho-2-dehydro-3-deoxy-D-arabino-heptonate + phosphate [RHEA:14717]
Step 2 of 7: 3-dehydroquinate synthase (EC 4.2.3.4). Genes: aroB (CCO02nite_01460, A0A511J674)
  7-phospho-2-dehydro-3-deoxy-D-arabino-heptonate = 3-dehydroquinate + phosphate [RHEA:21968]
Step 3 of 7: 3-dehydroquinate dehydratase (EC 4.2.1.10). Genes: aroQ (CCO02nite_01470, A0A511J718)
  3-dehydroquinate = 3-dehydroshikimate + H2O [RHEA:21096]
Step 4 of 7: shikimate dehydrogenase (NADP(+)) (EC 1.1.1.25). Genes: aroE (CCO02nite_02960, A0A511J6L7)
  shikimate + NADP(+) = 3-dehydroshikimate + NADPH + H(+) [RHEA:17737]
Step 5 of 7: shikimate kinase (EC 2.7.1.71). Genes: aroK (CCO02nite_01450, A0A511J669)
  shikimate + ATP = 3-phosphoshikimate + ADP + H(+) [RHEA:13121]
Step 6 of 7: 3-phosphoshikimate 1-carboxyvinyltransferase (EC 2.5.1.19). Genes: aroA1 (CCO02nite_21380, A0A511JBW4)
  3-phosphoshikimate + phosphoenolpyruvate = 5-O-(1-carboxyvinyl)-3-phosphoshikimate + phosphate [RHEA:21256]
Step 7 of 7: chorismate synthase (EC 4.2.3.5). Genes: aroC (CCO02nite_01430, A0A511J660)
  5-O-(1-carboxyvinyl)-3-phosphoshikimate = chorismate + phosphate [RHEA:21020]
